UDP-N-acetyl-alpha-D-glucosamine biosynthesis in Metabacillus sediminilitoris

Class: Nucleotide-sugar biosynthesis. Proteins placed by automatic annotation (unreviewed entries).

Sub-pathway: UDP-N-acetyl-alpha-D-glucosamine from N-acetyl-alpha-D-glucosamine 1-phosphate
Step 1 of 1: UDP-N-acetylglucosamine diphosphorylase (EC 2.7.7.23); glucosamine-1-phosphate N-acetyltransferase (EC 2.3.1.157). Genes: glmU (E6W99_22830, A0A4S4BLX7)
  N-acetyl-alpha-D-glucosamine 1-phosphate + UTP + H(+) = UDP-N-acetyl-alpha-D-glucosamine + diphosphate [RHEA:13509]
  alpha-D-glucosamine 1-phosphate + acetyl-CoA = N-acetyl-alpha-D-glucosamine 1-phosphate + CoA + H(+) [RHEA:13725]
